Pathway: Terpenoid backbone biosynthesis - Butyricimonas faecalis
KEGG pathway buy00900
Organism: Butyricimonas faecalis (Prokaryotes > Bacteria > Bacteroidota > Butyricimonas)
Derived from the reference map by orthology, which does not show that the pathway is active here.
Class: Metabolism > Metabolism of terpenoids and polyketides

Terpenoids, also known as isoprenoids, are a large class of natural products consisting of isoprene (C5) units. There are two biosynthetic pathways, the mevalonate pathway and the non-mevalonate pathway or the MEP/DOXP pathway, for the terpenoid building blocks: isopentenyl diphosphate (IPP) and dimethylallyl diphosphate (DMAPP). The action of prenyltransferases then generates higher-order building blocks: geranyl diphosphate (GPP), farsenyl diphosphate (FPP), and geranylgeranyl diphosphate (GGPP), which are the precursors of monoterpenoids (C10), sesquiterpenoids (C15), and diterpenoids (C20), respectively. Condensation of these building blocks gives rise to the precursors of sterols (C30) and carotenoids (C40). The MEP/DOXP pathway is absent in higher animals and fungi, but in green plants the MEP/DOXP and mevalonate pathways co-exist in separate cellular compartments. The MEP/DOXP pathway, operating in the plastids, is responsible for the formation of essential oil monoterpenes and linalyl acetate, some sesquiterpenes, diterpenes, and carotenoids and phytol. The mevalonate pathway, operating in the cytosol, gives rise to triterpenes, sterols, and most sesquiterpenes.

C5 isoprenoid biosynthesis, non-mevalonate pathway (module M00096, partly present):
1. D-Glyceraldehyde 3-phosphate + Pyruvate <=> 1-Deoxy-D-xylulose 5-phosphate. Pyruvate + D-Glyceraldehyde 3-phosphate <=> 1-Deoxy-D-xylulose 5-phosphate + CO2 (R05636, EC 2.2.1.7). Catalysed by 1-deoxy-D-xylulose-5-phosphate synthase: D8S85_13360, D8S85_18030.
2. 1-Deoxy-D-xylulose 5-phosphate => 2-C-Methyl-D-erythritol 4-phosphate. 2-C-Methyl-D-erythritol 4-phosphate + NADP+ <=> 1-Deoxy-D-xylulose 5-phosphate + NADPH + H+ (R05688, EC 1.1.1.267). Catalysed by 1-deoxy-D-xylulose-5-phosphate reductoisomerase: D8S85_20670.
3. 2-C-Methyl-D-erythritol 4-phosphate => 4-(Cytidine 5'-diphospho)-2-C-methyl-D-erythritol. Reaction R05633. No gene is listed for this step.
4. 4-(Cytidine 5'-diphospho)-2-C-methyl-D-erythritol => 2-Phospho-4-(cytidine 5'-diphospho)-2-C-methyl-D-erythritol. 4-(Cytidine 5'-diphospho)-2-C-methyl-D-erythritol + ATP <=> 2-Phospho-4-(cytidine 5'-diphospho)-2-C-methyl-D-erythritol + ADP (R05634, EC 2.7.1.148). Catalysed by 4-diphosphocytidyl-2-C-methyl-D-erythritol kinase: D8S85_04985.
5. 2-Phospho-4-(cytidine 5'-diphospho)-2-C-methyl-D-erythritol => 2-C-Methyl-D-erythritol 2,4-cyclodiphosphate. 2-Phospho-4-(cytidine 5'-diphospho)-2-C-methyl-D-erythritol <=> 2-C-Methyl-D-erythritol 2,4-cyclodiphosphate + CMP (R05637, EC 4.6.1.12). Catalysed by 2-C-methyl-D-erythritol 2,4-cyclodiphosphate synthase: D8S85_09320.
6. 2-C-Methyl-D-erythritol 2,4-cyclodiphosphate => 1-Hydroxy-2-methyl-2-butenyl 4-diphosphate. 2-C-Methyl-D-erythritol 2,4-cyclodiphosphate + 2 Reduced ferredoxin <=> 1-Hydroxy-2-methyl-2-butenyl 4-diphosphate + H2O + 2 Oxidized ferredoxin (R08689, EC 1.17.7.1). Catalysed by (E)-4-hydroxy-3-methylbut-2-enyl-diphosphate synthase: ispG (D8S85_17215). Alternatively: 1-Hydroxy-2-methyl-2-butenyl 4-diphosphate + H2O + Oxidized flavodoxin <=> 2-C-Methyl-D-erythritol 2,4-cyclodiphosphate + Reduced flavodoxin (R10859, EC 1.17.7.3). Catalysed by (E)-4-hydroxy-3-methylbut-2-enyl-diphosphate synthase: ispG.
7. 1-Hydroxy-2-methyl-2-butenyl 4-diphosphate => Isopentenyl diphosphate. 1-Hydroxy-2-methyl-2-butenyl 4-diphosphate + 2 Reduced ferredoxin + 2 H+ <=> Isopentenyl diphosphate + 2 Oxidized ferredoxin + H2O (R05884, EC 1.17.7.4). Catalysed by 4-hydroxy-3-methylbut-2-en-1-yl diphosphate reductase: D8S85_20895.
8. Isopentenyl diphosphate <=> Dimethylallyl diphosphate. Reaction R01123. No gene is listed for this step.

C10-C20 isoprenoid biosynthesis, bacteria (module M00364, partly present):
1. Dimethylallyl diphosphate + Isopentenyl diphosphate => Geranyl diphosphate. Dimethylallyl diphosphate + Isopentenyl diphosphate <=> Diphosphate + Geranyl diphosphate (R01658, EC 2.5.1.1). Catalysed by geranylgeranyl diphosphate synthase, type II: D8S85_13590.
2. Geranyl diphosphate + Isopentenyl diphosphate => trans,trans-Farnesyl diphosphate. Geranyl diphosphate + Isopentenyl diphosphate <=> Diphosphate + trans,trans-Farnesyl diphosphate (R02003, EC 2.5.1.10). Catalysed by geranylgeranyl diphosphate synthase, type II: D8S85_13590.
3. trans,trans-Farnesyl diphosphate + Isopentenyl diphosphate => Geranylgeranyl diphosphate. trans,trans-Farnesyl diphosphate + Isopentenyl diphosphate <=> Diphosphate + Geranylgeranyl diphosphate (R02061, EC 2.5.1.29). Catalysed by geranylgeranyl diphosphate synthase, type II: D8S85_13590.

Further reactions:
  Acetyl-CoA <=> Acetoacetyl-CoA. 2 Acetyl-CoA <=> CoA + Acetoacetyl-CoA (R00238, EC 2.3.1.9). Catalysed by acetyl-CoA C-acetyltransferase: D8S85_10260.
  1-Hydroxy-2-methyl-2-butenyl 4-diphosphate => Dimethylallyl diphosphate. Dimethylallyl diphosphate + 2 Oxidized ferredoxin + H2O <=> 1-Hydroxy-2-methyl-2-butenyl 4-diphosphate + 2 Reduced ferredoxin + 2 H+ (R08210, EC 1.17.7.4). Catalysed by 4-hydroxy-3-methylbut-2-en-1-yl diphosphate reductase: D8S85_20895.
  trans,trans-Farnesyl diphosphate => di-trans,poly-cis-Undecaprenyl diphosphate. trans,trans-Farnesyl diphosphate + 8 Isopentenyl diphosphate <=> di-trans,poly-cis-Undecaprenyl diphosphate + 8 Diphosphate (R06447, EC 2.5.1.31). Catalysed by undecaprenyl diphosphate synthase: D8S85_08130.
  S-Farnesyl protein => Protein C-terminal S-farnesyl-L-cysteine. S-Farnesyl protein + H2O <=> Protein C-terminal S-farnesyl-L-cysteine + Peptide (R09845, EC 3.4.24.84). Catalysed by STE24 endopeptidase: D8S85_06485.
